A KEGG organism pathway
Organism: Plutella xylostella (diamondback moth) (Eukaryotes > Animals > Insects > Lepidoptera)
The steps and any description are KEGG's general ones. This genome's genes are matched to them by orthology.

Genes:
* CkIIbeta (105398640): casein kinase II subunit beta [K03115]
* Mat89Ba (105380999): nucleolar protein 6 [K14544]
* 105385846: ribosomal RNA-processing protein 7 homolog A [K14545]
* 105382991: WD repeat-containing protein 43 isoform X1 [K14546]
* l(3)72Dn (105393930): U3 small nucleolar RNA-associated protein 4 homolog [K14548]
* 105381028: U3 small nucleolar RNA-associated protein 15 homolog [K14549]
* l(2)k09022 (105398667): HEAT repeat-containing protein 1 [K14550]
* l(2)05287 (105381661): WD repeat-containing protein 75 [K14552]
* wcd (105387919): U3 small nucleolar RNA-associated protein 18 homolog [K14553]
* LOC105389541 (105389541): WD repeat-containing protein 36 [K14554]
* 105391081: transducin beta-like protein 3 [K14555]
* LOC105381206 (105381206): WD repeat-containing protein 3 [K14556]
* 105388398: U3 small nucleolar RNA-associated protein 6 homolog [K14557]
* LOC105382644 (105382644): U3 small nucleolar ribonucleoprotein protein MPP10 [K14559]
* LOC105383662 (105383662): U3 small nucleolar ribonucleoprotein protein IMP3 [K14560]
* 105387739: U3 small nucleolar ribonucleoprotein protein IMP4 [K14561]
* Nop56 (105384163): nucleolar protein 56 [K14564]
* nop5 (105383899): nucleolar protein 58 [K14565]
* hoip (105383607): NHP2-like protein 1 [K12845]
* Nop60B (105394736): H/ACA ribonucleoprotein complex subunit 4 [K11131; EC 5.4.99.-]
* NHP2 (105392840): H/ACA ribonucleoprotein complex subunit 2-like protein [K11129]
* Nop10 (105392968): H/ACA ribonucleoprotein complex subunit 3 [K11130]
* Bka (105394471): rRNA-processing protein FCF1 homolog [K14566]
* 105380027: U3 small nucleolar RNA-associated protein 14 homolog A [K14567]
* drosha (105388252): ribonuclease 3 [K03685; EC 3.1.26.3]
* Nep1 (105393037): ribosomal RNA small subunit methyltransferase NEP1 [K14568; EC 2.1.1.260]
* 105381540: ribosome biogenesis protein BMS1 homolog [K14569]
* l(1)G0020 (105383496): RNA cytidine acetyltransferase [K14521; EC 2.3.1.-]
* Rtc1 (105390534): probable RNA 3'-terminal phosphate cyclase-like protein [K11108]
* Pop4 (105397234): ribonuclease P protein subunit p29 [K03538; EC 3.1.26.5]
* Pop5 (105390315): ribonuclease P/MRP protein subunit POP5 [K03537; EC 3.1.26.5]
* Rpp25 (105380586): ribonuclease P protein subunit p25-like protein [K14525; EC 3.1.26.5]
* Tm (105382531): ribonuclease P protein subunit p20 isoform X1 [K14527; EC 3.1.26.5]
* Rpp30 (105382874): ribonuclease P protein subunit p30 [K03539; EC 3.1.26.5]
* LOC105383377 (105383377): RNA exonuclease 1 homolog [K14570; EC 3.1.-.-]
* Rexo5 (105386441): RNA exonuclease 5 [K14570; EC 3.1.-.-]
* 105384730: probable oligoribonuclease [K13288; EC 3.1.-.-]
* LOC105381915 (105381915): 5'-3' exoribonuclease 2 homolog isoform X1 [K12619; EC 3.1.13.-]
* Non1 (105380211): nucleolar GTP-binding protein 1 [K06943]
* Ns2 (105393988): nucleolar GTP-binding protein 2 [K14537]
* Ns1 (105389194): guanine nucleotide-binding protein-like 3 homolog [K14538]
* smid (105380844): nuclear valosin-containing protein-like [K14571]
* 105391443: midasin [K14572]
* LOC105398189 (105398189): RNA-binding protein 28 [K14573]
* LOC105380136 (105380136): RNA-binding protein NOB1 [K11883]
* Ran (105386728): GTP-binding nuclear protein Ran [K07936]
* emb (105381447): exportin-1 [K14290]
* Nmd3 (105384479): 60S ribosomal export protein NMD3 [K07562]
* 105390431: nuclear RNA export factor 2 [K14284]
* Nxt1 (105382361): NTF2-related export protein [K14285]
* eIF6 (105393330): eukaryotic translation initiation factor 6 [K03264]
* Sbds (105396138): ribosome maturation protein SBDS [K14574]
* LOC105395975 (105395975): elongation factor-like GTPase 1 [K14536; EC 3.6.5.-]
* Ns3 (105398124): large subunit GTPase 1 homolog isoform X1 [K14539; EC 3.6.1.-]
* LOC105391089 (105391089): ATPase family protein 2 homolog [K14575]
* Ak6 (105392005): adenylate kinase isoenzyme 6 homolog [K18532; EC 2.7.4.3]
* RIOK1 (105398499): serine/threonine-protein kinase RIO1 [K07178; EC 2.7.11.1]
* RIOK2 (105388635): serine/threonine-protein kinase RIO2 [K07179; EC 2.7.11.1]

This pathway is Ribosome biogenesis in eukaryotes - Plutella xylostella (diamondback moth).
KEGG pathway pxy03008
Class: Genetic Information Processing > Translation

Ribosomes are the cellular factories responsible for making proteins. In eukaryotes, ribosome biogenesis involves the production and correct assembly of four rRNAs and about 80 ribosomal proteins. It requires hundreds of factors not present in the mature particle. In the absence of these proteins, ribosome biogenesis is stalled and cell growth is terminated even under optimal growth conditions. The primary pre-rRNA transcript is assembled into the 90S pre-ribosome, which contains both 40S and 60S assembly factors. Within this complex, the pre-rRNA is cleaved. pre-60S ribosomes are subjected to several sequential processing steps in the nucleoplasm involving numerous assembly intermediates before it is exported to the cytoplasm and matured into the 60S ribosomal subunit. The pre-40S ribosome is matured to the small ribosomal subunit in the cytoplasm by cleavage.
